Protoporphyrin-IX biosynthesis in Pseudoalteromonas porphyrae

Class: Porphyrin-containing compound metabolism. Proteins placed by automatic annotation (unreviewed entries).

Sub-pathway: 5-aminolevulinate from L-glutamyl-tRNA(Glu)
Step 1 of 2: glutamyl-tRNA reductase (EC 1.2.1.70). Genes: hemA (ADS77_16120, A0A0N1EHY1)
  (S)-4-amino-5-oxopentanoate + tRNA(Glu) + NADP(+) = L-glutamyl-tRNA(Glu) + NADPH + H(+) [RHEA:12344]
Step 2 of 2: glutamate-1-semialdehyde 2,1-aminomutase (EC 5.4.3.8). Genes: hemL (ADS77_07165, A0A0N0M062)
  (S)-4-amino-5-oxopentanoate = 5-aminolevulinate [RHEA:14265]

Sub-pathway: coproporphyrinogen-III from 5-aminolevulinate
Step 1 of 4: porphobilinogen synthase (EC 4.2.1.24). Genes: ADS77_11330 (A0A0N1ENY1)
  2 5-aminolevulinate = porphobilinogen + 2 H2O + H(+) [RHEA:24064]
Step 2 of 4: hydroxymethylbilane synthase (EC 2.5.1.61). Genes: hemC (ADS77_10945, A0A0N1ELK9)
  4 porphobilinogen + H2O = hydroxymethylbilane + 4 NH4(+) [RHEA:13185]
Step 4 of 4: uroporphyrinogen decarboxylase (EC 4.1.1.37). Genes: hemE (ADS77_16405, A0A0N1EJG3)
  uroporphyrinogen III + 4 H(+) = coproporphyrinogen III + 4 CO2 [RHEA:19865]

Sub-pathway: protoporphyrinogen-IX from coproporphyrinogen-III (AdoMet route)
Step 1 of 1: coproporphyrinogen dehydrogenase (EC 1.3.98.3). Genes: ADS77_18575 (A0A0N0LV03)
  coproporphyrinogen III + 2 S-adenosyl-L-methionine = protoporphyrinogen IX + 2 5'-deoxyadenosine + 2 L-methionine + 2 CO2 [RHEA:15425]

Sub-pathway: protoporphyrinogen-IX from coproporphyrinogen-III (O2 route)
Step 1 of 1: coproporphyrinogen oxidase (EC 1.3.3.3). Genes: hemF (ADS77_18810, A0A0N1ECQ4)
  coproporphyrinogen III + O2 + 2 H(+) = protoporphyrinogen IX + 2 CO2 + 2 H2O [RHEA:18257]

Sub-pathway: protoporphyrin-IX from protoporphyrinogen-IX
Step 1 of 1. Genes: ADS77_07175 (A0A0N1MUP2)
  protoporphyrinogen IX + 3 A = protoporphyrin IX + 3 AH2 [RHEA:62000]
